EIF5A hypusination in Hylia prasina

Class: Protein modification. Proteins placed by automatic annotation (unreviewed entries).

Member: deoxyhypusine monooxygenase (EC 1.14.99.29). Genes: Dohh (HYLPRA_R03232, A0A7K5W7K9)
  [eIF5A protein]-deoxyhypusine + AH2 + O2 = [eIF5A protein]-hypusine + A + H2O [RHEA:14101]
